DNA replication - Elizabethkingia sp. 2-6
KEGG pathway elz03030
Organism: Elizabethkingia sp. 2-6 (Prokaryotes > Bacteria > Bacteroidota > Elizabethkingia)
Derived from the reference map by orthology, which does not show that the pathway is active here.
Class: Genetic Information Processing > Replication and repair

Genes
- FCS00_01215: DNA polymerase III subunit epsilon [K02342; EC 2.7.7.7]
- FCS00_10165: 3'-5' exonuclease [K02342; EC 2.7.7.7]
- FCS00_08520: 3'-5' exonuclease [K02342; EC 2.7.7.7]
- dnaE (FCS00_17340): DNA polymerase III subunit alpha [K02337; EC 2.7.7.7]
- dnaX (FCS00_00955): DNA polymerase III subunit gamma/tau [K02343; EC 2.7.7.7]
- FCS00_01335: DNA polymerase III subunit delta' [K02341; EC 2.7.7.7]
- holA (FCS00_05405): DNA polymerase III subunit delta [K02340; EC 2.7.7.7]
- dnaN (FCS00_03605): DNA polymerase III subunit beta [K02338; EC 2.7.7.7]
- dnaB (FCS00_11950): replicative DNA helicase [K02314; EC 5.6.2.3]
- FCS00_04555: DNA primase [K02316; EC 2.7.7.101]
- FCS00_03050: single-stranded DNA-binding protein [K03111]
- FCS00_13820: single-stranded DNA-binding protein [K03111]
- ssb (FCS00_18570): single-stranded DNA-binding protein [K03111]
- rnhA (FCS00_11945): ribonuclease HI [K03469; EC 3.1.26.4]
- FCS00_08135: ribonuclease HII [K03470; EC 3.1.26.4]
- polA (FCS00_03395): DNA polymerase I [K02335; EC 2.7.7.7]
- ligA (FCS00_04620): NAD-dependent DNA ligase LigA [K01972; EC 6.5.1.2]
